Gluconeogenesis in Actinomadura pelletieri DSM 43383

Class: Carbohydrate biosynthesis. Proteins placed by automatic annotation (unreviewed entries).

Member: phosphoenolpyruvate carboxykinase (GTP) (EC 4.1.1.32). Genes: pckG (BZB76_2901, A0A495QN27)
  oxaloacetate + GTP = phosphoenolpyruvate + GDP + CO2 [RHEA:10388]
Member: fructose-bisphosphatase (EC 3.1.3.11). Genes: BZB76_4813 (A0A495QIL1)
  beta-D-fructose 1,6-bisphosphate + H2O = beta-D-fructose 6-phosphate + phosphate [RHEA:11064]
Member: glucose-6-phosphate isomerase (EC 5.3.1.9). Genes: pgi (BZB76_4361, A0A495QM70)
  alpha-D-glucose 6-phosphate = beta-D-fructose 6-phosphate [RHEA:11816]
Member: triose-phosphate isomerase (EC 5.3.1.1). Genes: tpiA (BZB76_3957, A0A495QL00)
  D-glyceraldehyde 3-phosphate = dihydroxyacetone phosphate [RHEA:18585]
Member: pyruvate carboxylase (EC 6.4.1.1). Genes: BZB76_5032 (A0A495QJ97)
  hydrogencarbonate + pyruvate + ATP = oxaloacetate + ADP + phosphate + H(+) [RHEA:20844]
